L-arginine biosynthesis in Marinobacter gudaonensis

Class: Amino-acid biosynthesis. Proteins placed by automatic annotation (unreviewed entries).

Sub-pathway: N(2)-acetyl-L-ornithine from L-glutamate
Step 1 of 4: amino-acid N-acetyltransferase (EC 2.3.1.1). Genes: argA (SAMN04488073_1737, A0A1I6GY23)
  L-glutamate + acetyl-CoA = N-acetyl-L-glutamate + CoA + H(+) [RHEA:24292]
Step 1 of 4: amino-acid N-acetyltransferase (EC 2.3.1.1); glutamate N-acetyltransferase (EC 2.3.1.35). Genes: argJ (SAMN04488073_2933, A0A1I6HQZ9)
  L-glutamate + acetyl-CoA = N-acetyl-L-glutamate + CoA + H(+) [RHEA:24292]
  N(2)-acetyl-L-ornithine + L-glutamate = N-acetyl-L-glutamate + L-ornithine [RHEA:15349]
Step 2 of 4: acetylglutamate kinase (EC 2.7.2.8). Genes: argB (SAMN04488073_1740, A0A1I6GXK1)
  N-acetyl-L-glutamate + ATP = N-acetyl-L-glutamyl 5-phosphate + ADP [RHEA:14629]
Step 3 of 4: N-acetyl-gamma-glutamyl-phosphate reductase (EC 1.2.1.38). Genes: argC (SAMN04488073_2610, A0A1I6HAE8)
  N-acetyl-L-glutamate 5-semialdehyde + phosphate + NADP(+) = N-acetyl-L-glutamyl 5-phosphate + NADPH + H(+) [RHEA:21588]
Step 4 of 4: acetylornithine transaminase (EC 2.6.1.11). Genes: argD (SAMN04488073_1518, A0A1I6GTQ7)
  N(2)-acetyl-L-ornithine + 2-oxoglutarate = N-acetyl-L-glutamate 5-semialdehyde + L-glutamate [RHEA:18049]

Sub-pathway: carbamoyl phosphate from bicarbonate
Step 1 of 1: carbamoyl-phosphate synthase (glutamine-hydrolyzing) (EC 6.3.5.5). Genes: carA (SAMN04488073_1556, A0A1I6GUB4)
  hydrogencarbonate + L-glutamine + 2 ATP + H2O = carbamoyl phosphate + L-glutamate + 2 ADP + phosphate + 2 H(+) [RHEA:18633]
  L-glutamine + H2O = L-glutamate + NH4(+) [RHEA:15889]
Step 1 of 1: carbamoyl-phosphate synthase (glutamine-hydrolyzing) (EC 6.3.5.5); carbamoyl-phosphate synthase (ammonia) (EC 6.3.4.16). Genes: carB (SAMN04488073_1555, A0A1I6GUJ0)
  hydrogencarbonate + L-glutamine + 2 ATP + H2O = carbamoyl phosphate + L-glutamate + 2 ADP + phosphate + 2 H(+) [RHEA:18633]
  hydrogencarbonate + NH4(+) + 2 ATP = carbamoyl phosphate + 2 ADP + phosphate + 2 H(+) [RHEA:18029]

Sub-pathway: L-arginine from L-ornithine and carbamoyl phosphate
Step 2 of 3: argininosuccinate synthase (EC 6.3.4.5). Genes: argG (SAMN04488073_0910, A0A1I6GIR8)
  L-citrulline + L-aspartate + ATP = 2-(N(omega)-L-arginino)succinate + AMP + diphosphate + H(+) [RHEA:10932]
Step 3 of 3: argininosuccinate lyase (EC 4.3.2.1). Genes: argH (SAMN04488073_2495, A0A1I6H821)
  2-(N(omega)-L-arginino)succinate = fumarate + L-arginine [RHEA:24020]
